Pathway: Exopolysaccharide biosynthesis - Halalkaliarchaeum sp. AArc-CO
KEGG pathway haaa00543
Organism: Halalkaliarchaeum sp. AArc-CO (Prokaryotes > Archaea > Methanobacteriota > Halalkaliarchaeum)
Projected from a reference pathway through KEGG orthologs, so not all of it need apply to this organism.
Class: Metabolism > Glycan biosynthesis and metabolism

Extracellular polysaccharides or exopolysaccharides (EPS) are diverse macromolecules synthesized by microorganisms and secreted into the surrounding environment. Major parts of biofilms for bacterial communities are formed by exopolysaccharides, such as colonic acid, alginate, Psl polysaccharide, poly-N-acetyl-glucosamine and vibrio polysaccharide. Other examples of EPSs include amylovoran and stewartan in plant-pathogenic bacteria, as well as industrially used xanthan.

## Genes
* cysE (AArcCO_1766): Serine acetyltransferase [K00640; EC 2.3.1.30]
